Hexose metabolism in Amblyomma aureolatum

Class: Carbohydrate metabolism. Proteins placed by automatic annotation (unreviewed entries).

Member: hexokinase (EC 2.7.1.1); glucokinase (EC 2.7.1.2). Genes: A0A1E1X4H2, A0A1E1XDM0
  D-glucose + ATP = D-glucose 6-phosphate + ADP + H(+) [RHEA:17825]
  a D-hexose + ATP = a D-hexose 6-phosphate + ADP + H(+) [RHEA:22740]
  D-fructose + ATP = D-fructose 6-phosphate + ADP + H(+) [RHEA:16125]
  D-mannose + ATP = D-mannose 6-phosphate + ADP + H(+) [RHEA:11028]
